Two-component system - Erwinia sorbitola
KEGG pathway erwi02020
Organism: Erwinia sorbitola (Prokaryotes > Bacteria > Enterobacteria > Erwinia)
Derived from the reference map by orthology, which does not show that the pathway is active here.
Class: Environmental Information Processing > Signal transduction

## Interactions and regulation (reference wiring, genes placed by orthology)
- Key: -> activation, -| inhibition, => induced expression, =| repressed expression, --- binding, -+- dissociation, ..> indirect effect, -/- lost interaction, ... state change.
- Orthophosphate is linked to phoR (relation type not given)
- phoR -> phoB (phosphorylation)
- phoB => phoA
- Nitrate/Nitrite is linked to narQ (relation type not given)
- narQ -> GN242_05560 [narP]; narL (phosphorylation)
- narL =| frdA; GN242_18830 [frdB]; frdC; frdD
- narL => GN242_04390 [narG]; narH; narJ; narI
- Magnesium cation is linked to phoQ (relation type not given)
- phoQ -> phoP (phosphorylation)
- phoP => GN242_15985 [pagC]; GN242_16120 [pagO]; GN242_17210 [phoN]
- Polymyxin B is linked to phoQ (relation type not given)
- Potassium cation is linked to envZ (relation type not given)
- envZ -> ompR (phosphorylation)
- ompR => ompC
- D-Glucose 6-phosphate is linked to GN242_16365 [uhpC] (relation type not given)
- rstB -> rstA (phosphorylation)
- cpxA -> cpxR (phosphorylation)
- cpxR => degP; mzrA
- mzrA -> envZ
- creC -> creB (phosphorylation)
- D-Glucose is linked to the complex of rcsC + rcsF (relation type not given)
- the complex of rcsC + rcsF -> rcsD (phosphorylation)
- rcsD -> the complex of rcsA + rcsB/GN242_20860 [rcsB] (phosphorylation)
- sdiA -> uvrY
- csrA => barA
- barA -> uvrY (phosphorylation)
- Fe3+ is linked to pmrB (relation type not given)
- pmrB -> pmrA (phosphorylation)
- pmrA => arnB
- Copper is linked to GN242_10235 [cusS]/GN242_12045 [cusS] (relation type not given)
- GN242_10235 [cusS]/GN242_12045 [cusS] -> GN242_10240 [cusR]/GN242_12040 [cusR] (phosphorylation)
- GN242_10240 [cusR]/GN242_12040 [cusR] => GN242_12035 [cusC]; GN242_12030 [cusB]; GN242_12025 [cusA]
- baeS -> baeR (phosphorylation)
- baeR => GN242_07045 [mdtD]; acrD
- baeR =| GN242_03965 [mdtA]/GN242_07060 [mdtA]; GN242_03970 [mdtB]/GN242_07055 [mdtB]; mdtC/GN242_03975 [mdtC]
- GN242_07895 [evgS]/GN242_14470 [evgS] -> GN242_07890 [evgA] (phosphorylation)
- L-Noradrenaline/L-Adrenaline -> qseC
- qseC -> GN242_21140 [qseB] (phosphorylation)
- GN242_21140 [qseB] => GN242_11820 [fliC]/GN242_15365 [fliC]; GN242_11805 [fliA]/GN242_15335 [fliA]; motA; flhD; flhC
- Potassium cation -> kdbD
- kdbD -> kdpE (phosphorylation)
- kdpE => kdpA; kdpB; kdpC; kdpF
- Ubiquinone/Menaquinone/2-Demethylmenaquinone -| arcB
- arcB -> arcA (phosphorylation)
- glnD -> glnB
- glnB -> GN242_21010 [glnL]
- GN242_21010 [glnL] -> GN242_21015 [glnG] (phosphorylation)
- GN242_21015 [glnG] => GN242_21005 [glnA]
- Nitrogen is linked to GN242_21010 [glnL] (relation type not given)
- L-Noradrenaline/L-Adrenaline is linked to qseC (relation type not given)
- qseC -> GN242_05120 [glrK] (indirect effect)
- GN242_05120 [glrK] -> the complex of glrR + rpoN (phosphorylation)
- the complex of cheA + GN242_02815 [aer] group (GN242_02815 [aer], GN242_19265 [aer], GN242_11565 [tsr], GN242_11570 [tsr], GN242_11575 [tsr], GN242_18610 [tsr], GN242_12485 [trg], GN242_11560 [tap], GN242_04205 [mcp], GN242_05920 [mcp], GN242_08545 [mcp], GN242_09685 [mcp], GN242_14135 [mcp], GN242_14275 [mcp], GN242_18690 [mcp]) + cheW -> cheY; cheB; GN242_12390 [cheV] (phosphorylation)
- cheB -| GN242_02815 [aer] group (demethylation)
- cheR -> GN242_02815 [aer] group (methylation)
- Citrate is linked to GN242_04880 [dpiB] (relation type not given)
- GN242_04880 [dpiB] -> GN242_04875 [dpiA] (phosphorylation)
- Fumarate is linked to dcuS (relation type not given)
- dcuS -> dcuR (phosphorylation)
- Pyruvate -> GN242_03390 [btsS]
- GN242_03390 [btsS] -> yehT (phosphorylation)
- Pyruvate -> GN242_05860 [pyrS]
- GN242_05860 [pyrS] -> GN242_05855 [pyrR] (phosphorylation)
- GN242_05855 [pyrR] => GN242_05915 [oxlT]
- flgM -| GN242_11805 [fliA]/GN242_15335 [fliA]

## Genes
- phoR (GN242_16395): phosphate regulon sensor histidine kinase PhoR [K07636; EC 2.7.13.3]
- phoB (GN242_16400): phosphate response regulator transcription factor PhoB [K07657]
- phoA (GN242_11740): alkaline phosphatase [K01077; EC 3.1.3.1]
- pstS (GN242_16390): phosphate ABC transporter substrate-binding protein PstS family protein [K02040]
- pstS (GN242_21265): phosphate ABC transporter substrate-binding protein PstS [K02040]
- phoQ (GN242_08330): two-component system sensor histidine kinase PhoQ [K07637; EC 2.7.13.3]
- phoP (GN242_08335): two-component system response regulator PhoP [K07660]
- GN242_15985: Ail/Lom family outer membrane beta-barrel protein [K07804]
- GN242_16120: EamA family transporter [K07790]
- GN242_17210: phosphatase PAP2 family protein [K09474; EC 3.1.3.2]
- envZ (GN242_01495): two-component system sensor histidine kinase EnvZ [K07638; EC 2.7.13.3]
- ompR (GN242_01490): two-component system response regulator OmpR [K07659]
- ompC (GN242_06565): porin OmpC [K09475]
- ompC (GN242_13500): porin OmpC [K09476]
- cpxA (GN242_20590): envelope stress sensor histidine kinase CpxA [K07640; EC 2.7.13.3]
- cpxR (GN242_20585): envelope stress response regulator transcription factor CpxR [K07662]
- mzrA (GN242_18430): EnvZ/OmpR regulon moderator MzrA [K25864]
- rstB (GN242_09615): two-component system sensor histidine kinase RstB [K07639; EC 2.7.13.3]
- rstA (GN242_09620): two-component system response regulator RstA [K07661]
- degP (GN242_17150): serine endoprotease DegP [K04771; EC 3.4.21.107]
- creC (GN242_03840): two-component system sensor histidine kinase CreC [K07641; EC 2.7.13.3]
- creB (GN242_03835): two-component system response regulator CreB [K07663]
- baeS (GN242_07040): two-component system sensor histidine kinase BaeS [K07642; EC 2.7.13.3]
- baeR (GN242_07035): two-component system response regulator BaeR [K07664]
- GN242_03965: MdtA/MuxA family multidrug efflux RND transporter periplasmic adaptor subunit [K07799]
- GN242_07060: MdtA/MuxA family multidrug efflux RND transporter periplasmic adaptor subunit [K07799]
- GN242_03970: MMPL family transporter [K07788]
- GN242_07055: MdtB/MuxB family multidrug efflux RND transporter permease subunit [K07788]
- GN242_03975: multidrug efflux RND transporter permease subunit [K07789]
- mdtC (GN242_07050): multidrug efflux RND transporter permease subunit MdtC [K07789]
- GN242_07045: MFS transporter [K18326]
- acrD (GN242_05555): multidrug efflux RND transporter permease AcrD [K18324]
- pmrB (GN242_02395): two-component system sensor histidine kinase PmrB [K07643; EC 2.7.13.3]
- pmrA (GN242_02400): two-component system response regulator PmrA [K07771]
- arnB (GN242_15090): UDP-4-amino-4-deoxy-L-arabinose aminotransferase [K07806; EC 2.6.1.87]
- GN242_10235: heavy metal sensor histidine kinase [K07644; EC 2.7.13.3]
- GN242_12045: heavy metal sensor histidine kinase [K07644; EC 2.7.13.3]
- GN242_10240: heavy metal response regulator transcription factor [K07665]
- GN242_12040: heavy metal response regulator transcription factor [K07665]
- GN242_12035: efflux transporter outer membrane subunit [K07796]
- GN242_12030: efflux RND transporter periplasmic adaptor subunit [K07798]
- GN242_12025: CusA/CzcA family heavy metal efflux RND transporter [K07787]
- qseC (GN242_21145): two-component system sensor histidine kinase QseC [K07645; EC 2.7.13.3]
- GN242_21140: response regulator [K07666]
- flhD (GN242_11620): flagellar transcriptional regulator FlhD [K02403]
- flhC (GN242_11615): flagellar transcriptional regulator FlhC [K02402]
- GN242_11820: FliC/FljB family flagellin [K02406]
- GN242_15365: lateral flagellin LafA [K02406]
- GN242_11805: FliA/WhiG family RNA polymerase sigma factor [K02405]
- GN242_15335: FliA/WhiG family RNA polymerase sigma factor [K02405]
- motA (GN242_11610): flagellar motor stator protein MotA [K02556]
- motA (GN242_15330): flagellar motor stator protein MotA [K02556]
- kdbD (GN242_00645): two-component system sensor histidine kinase KdbD [K07646; EC 2.7.13.3]
- kdpE (GN242_14705): two-component system response regulator KdpE [K07667]
- kdpA (GN242_00660): potassium-transporting ATPase subunit KdpA [K01546]
- kdpB (GN242_00655): potassium-transporting ATPase subunit KdpB [K01547; EC 7.2.2.6]
- kdpC (GN242_00650): potassium-transporting ATPase subunit KdpC [K01548]
- kdpF (GN242_00665): K(+)-transporting ATPase subunit F [K01545]
- arcB (GN242_02240): aerobic respiration two-component sensor histidine kinase ArcB [K07648; EC 2.7.13.3]
- arcA (GN242_17945): two-component system response regulator ArcA [K07773]
- dnaA (GN242_00005): chromosomal replication initiator protein DnaA [K02313]
- GN242_03345: TonB-dependent siderophore receptor [K19611]
- GN242_04880: GHKL domain-containing protein [K07700; EC 2.7.13.3]
- GN242_04875: response regulator [K07702]
- dcuS (GN242_08575): two-component system sensor histidine kinase DcuS [K07701; EC 2.7.13.3]
- dcuR (GN242_08570): two-component system response regulator DcuR [K07703]
- maeA (GN242_06905): oxaloacetate-decarboxylating malate dehydrogenase [K00027; EC 1.1.1.38]
- GN242_03390: GAF domain-containing protein [K27882; EC 2.7.13.3]
- yehT (GN242_03395): two-component system response regulator BtsR [K27883]
- GN242_03410: carbon starvation protein
- GN242_05860: sensor histidine kinase [K27884; EC 2.7.13.3]
- GN242_05855: response regulator [K27885]
- GN242_05915: oxalate/formate antiport family MFS transporter [K08177]
- narL (GN242_04375): two-component system response regulator NarL [K07684]
- narQ (GN242_05565): nitrate/nitrite two-component system sensor histidine kinase NarQ [K07674; EC 2.7.13.3]
- GN242_05560: response regulator [K07685]
- GN242_04390: nitrate reductase subunit alpha [K00370; EC 1.7.5.1, 1.7.99.-]
- narH (GN242_04395): nitrate reductase subunit beta [K00371; EC 1.7.5.1, 1.7.99.-]
- narI (GN242_04405): respiratory nitrate reductase subunit gamma [K00374; EC 1.7.5.1, 1.7.99.-]
- narJ (GN242_04400): nitrate reductase molybdenum cofactor assembly chaperone [K00373]
- frdA (GN242_18825): fumarate reductase (quinol) flavoprotein subunit [K00244; EC 1.3.5.1]
- GN242_18830: succinate dehydrogenase/fumarate reductase iron-sulfur subunit [K00245; EC 1.3.5.1]
- frdC (GN242_18835): fumarate reductase subunit FrdC [K00246]
- frdD (GN242_18840): fumarate reductase subunit FrdD [K00247]
- GN242_16365: MFS transporter [K07783]
- rcsF (GN242_16985): Rcs stress response system protein RcsF [K06080]
- rcsF (GN242_16990): Rcs stress response system protein RcsF [K06080]
- rcsC (GN242_06520): two-component system sensor histidine kinase RcsC [K07677; EC 2.7.13.3]
- rcsD (GN242_06530): phosphotransferase RcsD [K07676; EC 2.7.13.3]
- rcsA (GN242_12480): transcriptional regulator RcsA [K07781]
- rcsB (GN242_06525): transcriptional regulator RcsB [K07687]
- GN242_20860: response regulator [K07687]
- barA (GN242_04175): two-component sensor histidine kinase BarA [K07678; EC 2.7.13.3]
- uvrY (GN242_13225): UvrY/SirA/GacA family response regulator transcription factor [K07689]
- sdiA (GN242_13245): transcriptional regulator SdiA [K07782]
- csrA (GN242_04525): carbon storage regulator CsrA [K03563]
- GN242_07895: transporter substrate-binding domain-containing protein [K07679; EC 2.7.13.3]
- GN242_14470: transporter substrate-binding domain-containing protein [K07679; EC 2.7.13.3]
- GN242_07890: response regulator [K07690]
- GN242_14465: response regulator [K07688]
- GN242_03055: fimbrial major subunit CsuA/B family protein [K27078]
- GN242_03070: fimbrial major subunit CsuA/B family protein [K27078]
- GN242_03075: fimbrial major subunit CsuA/B family protein [K27078]
- GN242_03065: fimbria/pilus periplasmic chaperone [K07346]
- GN242_18930: fimbria/pilus periplasmic chaperone [K07346]
- GN242_00730: fimbria/pilus outer membrane usher protein [K07347]
- GN242_03060: fimbria/pilus outer membrane usher protein [K07347]
- GN242_06190: fimbria/pilus outer membrane usher protein [K07347]
- GN242_07905: fimbria/pilus outer membrane usher protein [K07347]
- GN242_17895: fimbria/pilus outer membrane usher protein [K07347]
- GN242_18935: fimbrial biogenesis usher protein [K07347]
- GN242_21425: fimbria/pilus outer membrane usher protein [K07347]
- glnD (GN242_17135): bifunctional uridylyltransferase/uridylyl-removing protein GlnD [K00990; EC 2.7.7.59]
- glnB (GN242_05135): nitrogen regulatory protein P-II [K04751]
- GN242_21010: nitrogen regulation protein NR(II) [K07708; EC 2.7.13.3]
- GN242_21015: nitrogen regulation protein NR(I) [K07712]
- GN242_21005: glutamate--ammonia ligase [K01915; EC 6.3.1.2]
- GN242_17420: acetyl-CoA C-acyltransferase [K00626; EC 2.3.1.9]
- GN242_20825: acetyl-CoA C-acyltransferase [K00626; EC 2.3.1.9]
- dctA (GN242_00525): C4-dicarboxylate transporter DctA [K11103]
- rpoN (GN242_02270): RNA polymerase factor sigma-54 [K03092]
- GN242_05120: HAMP domain-containing protein [K07711; EC 2.7.13.3]
- glrR (GN242_05130): two-component system response regulator GlrR [K07715]
- cheR (GN242_11555): protein-glutamate O-methyltransferase CheR [K00575; EC 2.1.1.80]
- GN242_04205: HAMP domain-containing protein [K03406]
- GN242_05920: HAMP domain-containing protein [K03406]
- GN242_08545: HAMP domain-containing protein [K03406]
- GN242_09685: HAMP domain-containing protein [K03406]
- GN242_14135: HAMP domain-containing protein [K03406]
- GN242_14275: methyl-accepting chemotaxis protein [K03406]
- GN242_18690: HAMP domain-containing protein [K03406]
- GN242_11565: HAMP domain-containing protein [K05874]
- GN242_11570: HAMP domain-containing protein [K05874]
- GN242_11575: HAMP domain-containing protein [K05874]
- GN242_18610: HAMP domain-containing protein [K05874]
- GN242_12485: HAMP domain-containing protein [K05876]
- GN242_11560: HAMP domain-containing protein [K05877]
- GN242_02815: PAS domain-containing protein [K03776]
- GN242_19265: PAS domain-containing protein [K03776]
- cheW (GN242_11595): chemotaxis protein CheW [K03408]
- cheA (GN242_11600): chemotaxis protein CheA [K03407; EC 2.7.13.3]
- cheY (GN242_11545): chemotaxis protein CheY [K03413]
- cheB (GN242_11550): chemotaxis-specific protein-glutamate methyltransferase CheB [K03412; EC 3.1.1.61, 3.5.1.44]
- GN242_12390: response regulator [K03415]
- GN242_14880: ATP-binding cassette domain-containing protein [K10004; EC 7.4.2.1]
- gltK (GN242_14875): glutamate/aspartate ABC transporter permease GltK [K10002]
- GN242_14870: ABC transporter permease subunit [K10003]
- GN242_14865: glutamate/aspartate ABC transporter substrate-binding protein [K10001]
- crp (GN242_01625): cAMP-activated global transcriptional regulator CRP [K10914]
- GN242_10670: enoyl-CoA hydratase [K13816]
- glsB (GN242_10490): glutaminase [K01425; EC 3.5.1.2]
- cydA (GN242_14600): cytochrome ubiquinol oxidase subunit I [K00425; EC 7.1.1.7]
- GN242_15020: cytochrome ubiquinol oxidase subunit I [K00425; EC 7.1.1.7]
- GN242_14595: cytochrome d ubiquinol oxidase subunit II [K00426; EC 7.1.1.7]
- cydB (GN242_15025): cytochrome d ubiquinol oxidase subunit II [K00426; EC 7.1.1.7]
- cydX (GN242_14590): cytochrome bd-I oxidase subunit CydX [K00424; EC 7.1.1.7]
- tolC (GN242_02920): outer membrane channel protein TolC [K12340]
- GN242_20855: TolC family outer membrane protein [K12340]
- GN242_07115: polysaccharide export protein Wza [K01991]
- GN242_07120: protein tyrosine phosphatase [K25307; EC 3.1.3.48]
- wzc (GN242_07125): tyrosine-protein kinase Wzc [K16692; EC 2.7.10.3]
- GN242_20185: UDP-N-acetylglucosamine 2-epimerase (non-hydrolyzing) [K01791; EC 5.1.3.14]
- wecC (GN242_20180): UDP-N-acetyl-D-mannosamine dehydrogenase [K02472; EC 1.1.1.336]
- GN242_13240: GNAT family N-acetyltransferase [K13061; EC 2.3.1.184]
- flgM (GN242_12720): anti-sigma-28 factor FlgM [K02398]
- flgM (GN242_15435): flagellar biosynthesis anti-sigma factor FlgM [K02398]
